Arthrobacter zhangbolii isolate zg-Y462
=======================================

Carbohydrate-active enzymes of this genome, by CAZy family (locus or protein name [GenBank protein]).
Taxonomy ID: 2886936
Lineage: cellular organisms; Bacteria; Bacillati; Actinomycetota; Actinomycetes; Micrococcales; Micrococcaceae; Arthrobacter
Glycoside Hydrolases (GH) in 30 proteins; GlycosylTransferases (GT) in 38 proteins; Polysaccharide Lyases (PL) in 1 proteins; Carbohydrate Esterases (CE) in 3 proteins; Carbohydrate-Binding Modules (CBM) in 7 proteins

GH1 (2): MUK71_08345 [UON90662.1]; MUK71_13490 [UON91589.1]
GH2 (2): MUK71_05555 (fragment) [UON93601.1]; MUK71_02165 [UON92482.1]
GH3 (2): MUK71_04080 [UON92830.1]; MUK71_08225 [UON90642.1]
GH13 (9): MUK71_08955 [UON93651.1]; MUK71_02535 (TreS) [UON92549.1]; MUK71_12535 (TreY) [UON91417.1]; MUK71_04345 [UON92882.1]; MUK71_02795 [UON92592.1]; MUK71_02590 [UON92553.1]; MUK71_11440 [UON91218.1]; MUK71_08075 [UON90612.1]; MUK71_02530 [UON92548.1]
GH15 (2): MUK71_03280 [UON92682.1]; MUK71_00690 [UON93545.1]
GH25 (1): MUK71_11550 [UON91239.1]
GH38 (1): MUK71_02710 [UON92575.1]
GH76 (1): MUK71_01815 [UON92418.1]
GH77 (1): MUK71_14500 (MalQ) [UON91773.1]
GH114 (1): MUK71_07540 [UON93442.1]
GH135 (1): MUK71_07545 [UON93443.1]
GH184 (1): MUK71_12125 [UON91340.1]
GHnc+CBM50 (1): MUK71_15935 [UON92043.1]
GT2 (12): MUK71_10550 [UON91063.1]; MUK71_11545 [UON91238.1]; MUK71_11155 [UON91167.1]; MUK71_11500 [UON91229.1]; MUK71_11160 [UON91168.1]; MUK71_08140 [UON90625.1]; MUK71_11565 [UON91241.1]; MUK71_11560 (fragment) [UON93688.1]; MUK71_10545 [UON91062.1]; MUK71_11615 [UON93689.1]; MUK71_08895 [UON90765.1]; MUK71_13195 [UON91536.1]
GT4 (11): MUK71_05190 [UON93021.1]; MUK71_16095 (MshA) [UON92075.1]; MUK71_10530 [UON91059.1]; MUK71_09235 [UON93655.1]; MUK71_07555 (PelF) [UON93445.1]; MUK71_05125 [UON93008.1]; MUK71_08205 [UON90638.1]; MUK71_05690 [UON93111.1]; MUK71_10575 [UON91068.1]; MUK71_10580 [UON91069.1]; MUK71_08715 (GlgA) [UON90731.1]
GT20 (1): MUK71_02615 [UON92558.1]
GT28 (1): MUK71_06640 (MurG) [UON93278.1]
GT35 (1): MUK71_02525 (GlgP) [UON92547.1]
GT39 (1): MUK71_04990 [UON93596.1]
GT51 (2): MUK71_08070 [UON93539.1]; MUK71_13905 [UON91665.1]
GT87 (2): MUK71_14980 [UON91864.1]; MUK71_13045 [UON91508.1]
GT101 (1): MUK71_10525 [UON91058.1]
GT119 (2): MUK71_06635 (FtsW) [UON93277.1]; MUK71_00115 [UON92113.1]
GTnc (4): MUK71_10560 [UON91065.1]; MUK71_04940 (fragment) [UON93595.1]; MUK71_08215 [UON90640.1]; MUK71_01695 [UON92395.1]
PLnc (1): MUK71_05170 [UON93017.1]
CE7 (1): MUK71_04075 [UON92829.1]
CE9 (1): MUK71_11075 [UON91151.1]
CE14 (1): MUK71_04825 (McA) [UON92963.1]
CBM48+GH13 (4): MUK71_02520 (GlgX) [UON92546.1]; MUK71_12530 (TreZ) (fragment) [UON93703.1]; MUK71_02540 (GlgB) [UON92550.1]; MUK71_12540 (GlgX) [UON91418.1]
CBM50 (1): MUK71_08115 [UON90620.1]
CBM50+CBM50+CBM50+GH23 (1): MUK71_06565 [UON93264.1]